Organism: Deinococcus aerius. Proteins placed by automatic annotation (unreviewed entries).

Sub-pathway: N-formimidoyl-L-glutamate from L-histidine
Step 1 of 3: histidine ammonia-lyase (EC 4.3.1.3). Genes: hutH (DAERI_100110, A0A2I9DV83)
  L-histidine = trans-urocanate + NH4(+) [RHEA:21232]
Step 2 of 3: urocanate hydratase (EC 4.2.1.49). Genes: hutU (DAERI_100113, A0A2I9D882)
  4-imidazolone-5-propanoate = trans-urocanate + H2O [RHEA:13101]
Step 3 of 3: imidazolonepropionase (EC 3.5.2.7). Genes: hutI (DAERI_100111, A0A2I9DK45)
  4-imidazolone-5-propanoate + H2O = N-formimidoyl-L-glutamate [RHEA:23660]

Pathway: L-histidine degradation into L-glutamate (amino-acid degradation) in Deinococcus aerius.
